Organism: Sphingomonas chungangi. Proteins placed by automatic annotation (unreviewed entries).

Sub-pathway: glutathione from L-cysteine and L-glutamate
Step 2 of 2: glutathione synthase (EC 6.3.2.3). Genes: gshB (HZF05_18420, A0A838L9W8)
  gamma-L-glutamyl-L-cysteine + glycine + ATP = glutathione + ADP + phosphate + H(+) [RHEA:13557]

Pathway: glutathione biosynthesis (sulfur metabolism) in Sphingomonas chungangi.
